Type VI secretion system in Oligella urethralis FDAARGOS 329

Genome GCF_002984485.1 (Betaproteobacteria); 17 of 25 orthologous groups present.

- TssA, Type VI secretion system cap component TssA/VasJ/EvfE, contains ImpA_N domain (COG3515): CEQ07_RS11870 (WP_105885903.1, 351 aa)
- TssB, Type VI secretion system sheath component TssB/VipA/Hcp2 (COG3516): CEQ07_RS11875 (WP_070471110.1, 178 aa)
- TssC, Type VI secretion system sheath component TssC/VipB (COG3517): CEQ07_RS11880 (WP_018025385.1, 499 aa)
- TssD, Type VI secretion system tube protein TssD/Hcp (COG3157): CEQ07_RS08430 (WP_105885598.1, 116 aa), CEQ07_RS10560 (WP_018027399.1, 161 aa)
- TssE, Type VI secretion system baseplate component TssE (COG3518): CEQ07_RS10555 (WP_105885797.1, 183 aa)
- TssF, Type VI secretion system baseplate component TssF/VasA (COG3519): CEQ07_RS11890 (WP_036557808.1, 633 aa)
- TssG, Type VI secretion system baseplate component TssG (COG3520): CEQ07_RS11815 (WP_036557834.1, 347 aa)
- TssI, Type VI secretion system spike component VgrG/TssI (COG3501): CEQ07_RS08425 (WP_048766965.1, 813 aa)
- TssJ, Type VI secretion system outer membrane lipoprotein TssJ/VasD/EvfM/SciN (COG3521): CEQ07_RS11840 (WP_026156710.1, 171 aa)
- TssK, Type VI secretion system baseplate component TssK/ImpJ/VasE (COG3522): CEQ07_RS11845 (WP_102705174.1, 448 aa)
- TssL, Type VI secretion system membrane component TssL/VasF/DotU (COG3455): CEQ07_RS11850 (WP_018025379.1, 431 aa)
- TssM, Type VI secretion system membrane component TssM/ImcF/VasK (COG3523): CEQ07_RS11855 (WP_105885900.1, 1209 aa)
- Fha1, Type VI secretion system component, contains N-terminal FHA domain (COG3456): CEQ07_RS11830 (WP_070471096.1, 325 aa)
- TagF, Type VI secretion system regulator TagF/ImpM/SciT (COG3913): CEQ07_RS11860 (WP_105885901.1, 242 aa)
- TagJ, Type VI secretion system component TagJ/ImpE (COG4455): CEQ07_RS11885 (WP_225792227.1, 274 aa)
- Tai4, Type VI secretion system amidase immunity protein Tai4 (COG6045): CEQ07_RS11905 (WP_083290415.1, 207 aa)
- Tae4, Type VI secretion system amidase effector protein Tae4 (COG6044): CEQ07_RS04740 (WP_225792262.1, 174 aa), CEQ07_RS05420 (WP_105885323.1, 159 aa)
Not found in this genome: TssN (COG6047), TssO (COG6048), PAAR (COG4104), TagO (COG6040), Tsi6 (COG6042), Tsi6 (COG6043), TsiV (COG6046), VasL (COG6041)
